A KEGG organism pathway
Organism: Kroppenstedtia pulmonis (Prokaryotes > Bacteria > Bacilli > Kroppenstedtia)
Genes are placed on KEGG's reference pathway by orthology. The organism may not use every step.
Only part of this genome's gene assignments is listed here.

Reactions
- D-Fructose => D-Fructose 6-phosphate. ATP + D-Fructose <=> ADP + D-Fructose 6-phosphate (R00760, EC 2.7.1.4). Catalysed by fructokinase: GXN76_01535.
- D-Fructose 6-phosphate => D-Fructose 1,6-bisphosphate. ATP + D-Fructose 6-phosphate <=> ADP + D-Fructose 1,6-bisphosphate (R00756, EC 2.7.1.11). Catalysed by 6-phosphofructokinase 1: pfkA (GXN76_05330).
- D-Fructose 1,6-bisphosphate => D-Fructose 6-phosphate. D-Fructose 1,6-bisphosphate + H2O <=> D-Fructose 6-phosphate + Orthophosphate (R00762, EC 3.1.3.11). Catalysed by fructose-1,6-bisphosphatase II: glpX (GXN76_15645).
- D-Fructose 1,6-bisphosphate <=> D-Glyceraldehyde 3-phosphate. D-Fructose 1,6-bisphosphate <=> Glycerone phosphate + D-Glyceraldehyde 3-phosphate (R01068, EC 4.1.2.13). Catalysed by fructose-bisphosphate aldolase, class II: fba (GXN76_09745), fba (GXN76_15660).
- D-Fructose 1-phosphate <=> Glycerone phosphate + D-Glyceraldehyde (R02568, EC 4.1.2.13). Catalysed by fructose-bisphosphate aldolase, class II: fba.
- L-Fuculose 1-phosphate => (S)-Lactaldehyde + Glycerone phosphate. L-Fuculose 1-phosphate <=> Glycerone phosphate + (S)-Lactaldehyde (R02262, EC 4.1.2.17). Catalysed by L-fuculose-phosphate aldolase: GXN76_11535.
- D-Allose 6-phosphate <=> D-Allulose 6-phosphate (R09030, EC 5.3.1.6). Catalysed by ribose 5-phosphate isomerase B: rpiB (GXN76_15555).

The pathway described above: Fructose and mannose metabolism - Kroppenstedtia pulmonis
KEGG pathway kpul00051
Class: Metabolism > Carbohydrate metabolism
